A KEGG organism pathway
Organism: Alysiella filiformis (Prokaryotes > Bacteria > Betaproteobacteria > Alysiella)
Derived from the reference map by orthology, which does not show that the pathway is active here.

[Reaction sequence 1]
(1) L-Serine <=> O-Acetyl-L-serine. L-Serine + Acetyl-CoA <=> O-Acetyl-L-serine + CoA (R00586, EC 2.3.1.30). Catalysed by serine O-acetyltransferase: cysE (H3L97_08715).
(2) O-Acetyl-L-serine + Hydrogen sulfide => L-Cysteine. O-Acetyl-L-serine + Hydrogen sulfide <=> L-Cysteine + Acetate (R00897, EC 2.5.1.47). Catalysed by cysteine synthase: cysK (H3L97_07690).

[Reaction sequence 2 (genes listed for only part of it)]
(1) L-Aspartate => 4-Phospho-L-aspartate. ATP + L-Aspartate <=> ADP + 4-Phospho-L-aspartate (R00480, EC 2.7.2.4). Catalysed by aspartate kinase: H3L97_08025.
(2) 4-Phospho-L-aspartate => L-Aspartate 4-semialdehyde. L-Aspartate 4-semialdehyde + Orthophosphate + NADP+ <=> 4-Phospho-L-aspartate + NADPH + H+ (R02291, EC 1.2.1.11). Catalysed by aspartate-semialdehyde dehydrogenase: asd (H3L97_03235).
(3) L-Aspartate 4-semialdehyde <=> L-Homoserine. L-Homoserine + NAD+ <=> L-Aspartate 4-semialdehyde + NADH + H+ (R01773, EC 1.1.1.3). Catalysed by homoserine dehydrogenase: H3L97_07760. Alternatively: L-Homoserine + NADP+ <=> L-Aspartate 4-semialdehyde + NADPH + H+ (R01775, EC 1.1.1.3). Catalysed by homoserine dehydrogenase: H3L97_07760.
(4) L-Homoserine <=> O-Succinyl-L-homoserine. Succinyl-CoA + L-Homoserine <=> CoA + O-Succinyl-L-homoserine (R01777, EC 2.3.1.46). Catalysed by homoserine O-acetyltransferase/O-succinyltransferase: H3L97_08655.
(5) O-Succinyl-L-homoserine => L-Cystathionine. Reaction R03260. No gene is listed for this step.
(6) From the product of step 3: L-Homoserine => O-Phospho-L-homoserine. Reaction R01771. No gene is listed for this step.
(7) O-Phospho-L-homoserine => L-Cystathionine. Reaction R13363. No gene is listed for this step.
(8) L-Cystathionine => L-Homocysteine. Reaction R01286. No gene is listed for this step.
(9) L-Homocysteine => L-Methionine. 5-Methyltetrahydropteroyltri-L-glutamate + L-Homocysteine <=> Tetrahydropteroyltri-L-glutamate + L-Methionine (R04405, EC 2.1.1.14). Catalysed by 5-methyltetrahydropteroyltriglutamate--homocysteine methyltransferase: metE (H3L97_03840).

[Reaction sequence 3 (genes listed for only part of it)]
(1) L-Methionine => S-Adenosyl-L-methionine. Orthophosphate + Diphosphate + S-Adenosyl-L-methionine <=> ATP + L-Methionine + H2O (R00177, EC 2.5.1.6). Catalysed by S-adenosylmethionine synthetase: H3L97_06410.
(2) S-Adenosyl-L-methionine => S-Adenosyl-L-homocysteine. Reaction R10404. No gene is listed for this step.
(3) S-Adenosyl-L-homocysteine => S-Ribosyl-L-homocysteine. S-Adenosyl-L-homocysteine + H2O <=> S-Ribosyl-L-homocysteine + Adenine (R00194, EC 3.2.2.9). Catalysed by adenosylhomocysteine nucleosidase: H3L97_08370.
(4) S-Ribosyl-L-homocysteine => L-Homocysteine. S-Ribosyl-L-homocysteine <=> (S)-4,5-Dihydroxypentane-2,3-dione + L-Homocysteine (R01291, EC 4.4.1.21). Catalysed by S-ribosylhomocysteine lyase: H3L97_08375.
(5) L-Homocysteine => L-Cystathionine. Reaction R10305. No gene is listed for this step.
(6) L-Cystathionine <=> L-Cysteine. Reaction R01001. No gene is listed for this step.

[Further reactions]
  S-Adenosyl-L-methionine => S-Adenosylmethioninamine. S-Adenosyl-L-methionine + H+ <=> S-Adenosylmethioninamine + CO2 (R00178, EC 4.1.1.50). Catalysed by S-adenosylmethionine decarboxylase: speD (H3L97_00195).
  S-Adenosylmethioninamine => 5'-Methylthioadenosine. S-Adenosylmethioninamine + Putrescine <=> 5'-Methylthioadenosine + Spermidine (R01920, EC 2.5.1.16). Catalysed by spermidine synthase: H3L97_00405, H3L97_06560.
  5'-Methylthioadenosine => 5-Methylthio-D-ribose. 5'-Methylthioadenosine + H2O <=> Adenine + 5-Methylthio-D-ribose (R01401, EC 3.2.2.9). Catalysed by adenosylhomocysteine nucleosidase: H3L97_08370.
  5'-Methylthioadenosine => S-Methyl-5-thio-D-ribose 1-phosphate. 5'-Methylthioadenosine + Orthophosphate <=> Adenine + S-Methyl-5-thio-D-ribose 1-phosphate (R01402, EC 2.4.2.28). Catalysed by purine-nucleoside/S-methyl-5'-thioadenosine phosphorylase / adenosine deaminase: pgeF (H3L97_06935).
  4-Methylthio-2-oxobutanoic acid => L-Methionine. 4-Methylthio-2-oxobutanoic acid + L-Glutamate <=> L-Methionine + 2-Oxoglutarate (R07396, EC 2.6.1.57). Catalysed by aromatic-amino-acid transaminase: H3L97_06480.
  5'-S-Methyl-5'-thioinosine => S-Methyl-5-thio-D-ribose 1-phosphate. 5'-S-Methyl-5'-thioinosine + Orthophosphate <=> Hypoxanthine + S-Methyl-5-thio-D-ribose 1-phosphate (R09668, EC 2.4.2.44). Catalysed by 5'-methylthioinosine phosphorylase: H3L97_00600.
  L-Homoserine => O-Acetyl-L-homoserine. Acetyl-CoA + L-Homoserine <=> CoA + O-Acetyl-L-homoserine (R01776, EC 2.3.1.31). Catalysed by homoserine O-acetyltransferase/O-succinyltransferase: H3L97_08655.
  2-Oxobutanoate <=> (S)-2-Aminobutanoate. (S)-2-Aminobutanoate + 2-Oxoglutarate <=> 2-Oxobutanoate + L-Glutamate (R10991, EC 2.6.1.42). Catalysed by branched-chain amino acid aminotransferase: H3L97_07655.
  (S)-2-Aminobutanoate => gamma-L-Glutamyl-L-2-aminobutyrate. ATP + L-Glutamate + (S)-2-Aminobutanoate <=> ADP + Orthophosphate + gamma-L-Glutamyl-L-2-aminobutyrate (R10993, EC 6.3.2.2). Catalysed by glutamate---cysteine ligase: gshA (H3L97_04335).
  O-Succinyl-L-homoserine => L-Homocysteine. O-Succinyl-L-homoserine + Hydrogen sulfide <=> L-Homocysteine + Succinate (R01288, EC 2.5.1.-). Catalysed by O-succinylhomoserine sulfhydrylase: metZ (H3L97_05315).
  3-Sulfino-L-alanine => 3-Sulfinylpyruvate. 3-Sulfino-L-alanine + 2-Oxoglutarate <=> 3-Sulfinylpyruvate + L-Glutamate (R02619, EC 2.6.1.1). Catalysed by aspartate aminotransferase: H3L97_08735.
  Mercaptopyruvate => 3-Mercaptolactate. 3-Mercaptolactate + NAD+ <=> Mercaptopyruvate + NADH + H+ (R03104, EC 1.1.1.27). Catalysed by L-lactate dehydrogenase: H3L97_02395.
  L-Cysteine <=> Mercaptopyruvate. L-Cysteine + 2-Oxoglutarate <=> Mercaptopyruvate + Glutamate (R00896, EC 2.6.1.1). Catalysed by aspartate aminotransferase: H3L97_08735.
  L-Cysteate <=> 3-Sulfopyruvate. L-Cysteate + 2-Oxoglutarate <=> 3-Sulfopyruvate + L-Glutamate (R02433, EC 2.6.1.1). Catalysed by aspartate aminotransferase: H3L97_08735.
  L-Cysteine <=> D-Cysteine (R00903, EC 5.1.1.10). Catalysed by amino-acid racemase: H3L97_10520; amino-acid racemase: H3L97_09605.
  L-Serine => Dehydroalanine. L-Serine <=> Dehydroalanine + H2O (R00590, EC 4.3.1.17). Catalysed by L-serine dehydratase: H3L97_08175.
  O-Phospho-L-serine <=> 3-Phosphonooxypyruvate. O-Phospho-L-serine + 2-Oxoglutarate <=> 3-Phosphonooxypyruvate + L-Glutamate (R04173, EC 2.6.1.52). Catalysed by phosphoserine aminotransferase: serC (H3L97_04255).
  O-Phospho-L-serine => L-Cysteine. O-Phospho-L-serine + Hydrogen sulfide <=> L-Cysteine + Orthophosphate (R07274, EC 2.5.1.47). Catalysed by cysteine synthase: cysK.
  L-Methionine S-oxide => L-Methionine. L-Methionine + Thioredoxin disulfide + H2O <=> L-Methionine S-oxide + Thioredoxin (R02025, EC 1.8.4.14). Catalysed by L-methionine (R)-S-oxide reductase: H3L97_06825.

The pathway described above: Cysteine and methionine metabolism - Alysiella filiformis
KEGG pathway aff00270
Class: Metabolism > Amino acid metabolism

[Modules complete in this genome]
  Cysteine biosynthesis, serine => cysteine (M00021)
